One subsystem of Path2Models BMID000000140520, a genome-scale metabolic model of Medicago truncatula: 20 reactions and 19 genes.
The model assigns no subsystems; reactions are grouped by the KEGG pathway of their KEGG reaction, so a group may be only a fragment of its pathway. Arrows are two-way because the pipeline did not curate directions.

- (6R)-5,10-methylenetetrahydrofolate + dUMP <=> dTMP + dihydrofolate(2-) in the intracellular. 5,10-Methylenetetrahydrofolate:dUMP C-methyltransferase (EC 2.1.1.45), encoded by MTR_3g117080 or MTR_4g070670.
- H(+) + NADH(2-) + dihydrofolate(2-) <=> (6S)-5,6,7,8-tetrahydrofolate + NAD(+) in the intracellular. 5,6,7,8-tetrahydrofolate:NAD+ oxidoreductase (EC 1.5.1.3), encoded by MTR_3g117080 or MTR_4g070670.
- H(+) + NADH(2-) + folate <=> dihydrofolate(2-) + NAD(+) in the intracellular. dihydrofolate:NAD+ oxidoreductase (EC 1.5.1.3), encoded by MTR_3g117080 or MTR_4g070670.
- H(+) + dihydrofolate(2-) + NADPH <=> NADP(+) + (6S)-5,6,7,8-tetrahydrofolate in the intracellular. 5,6,7,8-tetrahydrofolate:NADP+ oxidoreductase (EC 1.5.1.3), encoded by MTR_3g117080 or MTR_4g070670.
- H(+) + NADPH + folate <=> dihydrofolate(2-) + NADP(+) in the intracellular. dihydrofolate:NADP+ oxidoreductase (EC 1.5.1.3), encoded by MTR_3g117080 or MTR_4g070670.
- H(+) + (6R)-5,10-methylenetetrahydrofolate + NADPH <=> 5-methyltetrahydrofolate(2-) + NADP(+) in the intracellular. 5-methyltetrahydrofolate:NADP+ oxidoreductase (EC 1.5.1.20, 1.7.99.5), encoded by MTR_1g039970.
- H(+) + NADH(2-) + (6R)-5,10-methylenetetrahydrofolate <=> 5-methyltetrahydrofolate(2-) + NAD(+) in the intracellular. 5-methyltetrahydrofolate:NAD+ oxidoreductase (EC 1.5.1.20), encoded by MTR_1g039970.
- L-methionine zwitterion + (6S)-5,6,7,8-tetrahydrofolate <=> homocysteine zwitterion + 5-methyltetrahydrofolate(2-) in the intracellular. 5-Methyltetrahydrofolate:L-homocysteine S-methyltransferase (EC 2.1.1.13, 2.1.1.14), encoded by MTR_3g079640 or MTR_5g056640 or MTR_7g086300.
- 2 H(+) + 2 reduced ferredoxin + (6R)-5,10-methylenetetrahydrofolate <=> 2 oxidized ferredoxin + 5-methyltetrahydrofolate(2-) in the intracellular. 5-methyltetrahydrofolate:ferredoxin oxidoreductase (EC 1.5.7.1), encoded by MTR_1g039970.
- 2 H(+) + 2 NADH(2-) + folate <=> (6S)-5,6,7,8-tetrahydrofolate + 2 NAD(+) in the intracellular. 5,6,7,8-tetrahydrofolate:NAD+ oxidoreductase (EC 1.5.1.3), encoded by MTR_3g117080 or MTR_4g070670.
- H(+) + N(2)-formyl-N(1)-(5-phospho-D-ribosyl)glycinamide(2-) + (6S)-5,6,7,8-tetrahydrofolate <=> 10-formyltetrahydrofolate(2-) + N(1)-(5-phospho-D-ribosyl)glycinamide(1-) in the intracellular. 10-Formyltetrahydrofolate:5'-phosphoribosylglycinamide formyltransferase (EC 2.1.2.2), encoded by MTR_1g007170 or MTR_1g116140 or MTR_3g013710.
- 10-formyltetrahydrofolate(2-) + 5-amino-1-(5-phospho-D-ribosyl)imidazole-4-carboxamide(2-) <=> 5-formamido-1-(5-phospho-D-ribosyl)imidazole-4-carboxamide(2-) + (6S)-5,6,7,8-tetrahydrofolate in the intracellular. 10-Formyltetrahydrofolate:5'-phosphoribosyl-5-amino-4-imidazolecarboxamide formyltransferase (EC 2.1.2.3), encoded by MTR_3g013710 or MTR_1g007170 or MTR_1g116140.
- (6R)-5,10-methylenetetrahydrofolate + H2O + glycine <=> L-serine + (6S)-5,6,7,8-tetrahydrofolate in the intracellular. 5,10-Methylenetetrahydrofolate:glycine hydroxymethyltransferase (EC 2.1.2.1), encoded by MTR_2g006570 or MTR_2g018290 or MTR_3g084310 or MTR_5g030950 or MTR_5g067060 or MTR_8g081510 or MTR_8g083420 or MTR_4g132360.
- NH4(+) + dihydrolipoylprotein + (6R)-5,10-methylenetetrahydrofolate <=> (6S)-5,6,7,8-tetrahydrofolate + S(8)-aminomethyldihydrolipoylprotein in the intracellular. S-aminomethyldihydrolipoylprotein:(6S)-tetrahydrofolate aminomethyltransferase (ammonia-forming) (EC 2.1.2.10), encoded by MTR_4g132360 or MTR_2g006570 or MTR_2g018290 or MTR_3g084310 or MTR_5g030950 or MTR_5g067060 or MTR_8g081510 or MTR_8g083420.
- H2O + 10-formyltetrahydrofolate(2-) <=> H(+) + formate + (6S)-5,6,7,8-tetrahydrofolate in the intracellular. 10-Formyltetrahydrofolate amidohydrolase (EC 3.5.1.10), encoded by MTR_5g012850 or MTR_7g016670.
- ATP + formate + (6S)-5,6,7,8-tetrahydrofolate <=> 10-formyltetrahydrofolate(2-) + ADP + phosphate in the intracellular. Formate:tetrahydrofolate ligase (ADP-forming) (EC 3.5.4.9, 6.3.4.3), encoded by MTR_1g116140 or MTR_1g007170 or MTR_3g013710.
- H2O + N(1)-(5-phospho-D-ribosyl)glycinamide(1-) + (6R)-5,10-methenyltetrahydrofolate <=> 2 H(+) + N(2)-formyl-N(1)-(5-phospho-D-ribosyl)glycinamide(2-) + (6S)-5,6,7,8-tetrahydrofolate in the intracellular. R04326 (EC 2.1.2.2), encoded by MTR_1g007170.
- 2 H(+) + 2 NADPH + folate <=> 2 NADP(+) + (6S)-5,6,7,8-tetrahydrofolate in the intracellular. 5,6,7,8-tetrahydrofolate:NADP+ oxidoreductase (EC 1.5.1.3), encoded by MTR_3g117080 or MTR_4g070670.
- D-alanine zwitterion + (6R)-5,10-methylenetetrahydrofolate + H2O <=> 2-methylserine zwitterion + (6S)-5,6,7,8-tetrahydrofolate in the intracellular. 5,10-Methylenetetrahydrofolate:D-alanine 2-hydroxymethyltransferase (EC 2.1.2.7), encoded by MTR_2g006570 or MTR_2g018290 or MTR_3g084310 or MTR_4g132360 or MTR_5g030950 or MTR_5g067060 or MTR_8g081510 or MTR_8g083420.
- H2O + (6R)-5,10-methenyltetrahydrofolate <=> H(+) + 5-Formyltetrahydrofolate in the intracellular. S-Aminomethyldihydrolipoylprotein:(6S)-tetrahydrofolate aminomethyltransferase (ammonia-forming) (EC 2.1.2.10), encoded by MTR_4g132360.

Genes: MTR_1g007170, MTR_1g116140, MTR_3g013710, MTR_3g117080, MTR_4g070670, MTR_2g006570, MTR_2g018290, MTR_3g084310, MTR_5g030950, MTR_5g067060, MTR_8g081510, MTR_8g083420, MTR_4g132360, MTR_5g012850, MTR_7g016670, MTR_1g039970, MTR_3g079640, MTR_5g056640, MTR_7g086300

Subsystem: One carbon pool by folate